Organism: Populus trichocarpa
Source: MapMan bin assignment (PLAZA 5.0)

Genes assigned to this bin (4):
- LOC7455859 (UDP-arabinose 4-epimerase 1)
- LOC7479608 (probable UDP-arabinose 4-epimerase 3)
- LOC7485151 (UDP-arabinose 4-epimerase 1)
- LOC7490752 (UDP-arabinose 4-epimerase 1)

MapMan bin: Carbohydrate metabolism > nucleotide sugar biosynthesis > UDP-L-arabinose biosynthesis > UDP-D-xylose 4-epimerase
Identifier: 3.13.7.1
Parent bin: Carbohydrate metabolism > nucleotide sugar biosynthesis > UDP-L-arabinose biosynthesis
